Organism: Prevotella bivia DSM 20514
Category: Metabolite Pathway / Metabolic
Propagated by homology from SMP0000809

## Reactions among these elements
1. Adenylsuccinic acid <=> Fumaric acid + Adenosine monophosphate; catalysed by Adenylosuccinate lyase, adenylosuccinate lyase
2. L-Aspartic acid + Water + Oxygen => Oxalacetic acid + Ammonia + Hydrogen peroxide; catalysed by L-aspartate oxidase
3. L-Aspartic acid => Fumaric acid + Ammonia; catalysed by aspartate ammonia-lyase
4. L-Aspartic acid => N-carbamoyl-L-aspartate; catalysed by aspartate carbamoyltransferase

## Proteins
L-aspartate oxidase; Aspartate ammonia-lyase; Adenylosuccinate synthetase; Sulfurtransferase; Aspartate carbamoyltransferase regulatory chain; Lysine--tRNA ligase; Adenylosuccinate lyase

## Genes in the diagram
PrebiDRAFT_0963, PrebiDRAFT_1528, PrebiDRAFT_0927, purA, PrebiDRAFT_1067, pyrI, pyrB, PrebiDRAFT_1732, lysS, PrebiDRAFT_1398

## Compounds and other labels in the diagram
Adenosine monophosphate; Adenosine triphosphate; Adenylsuccinic acid; Ammonia; Argininosuccinic acid; Citrulline; Fumaric acid; Guanosine diphosphate; Guanosine triphosphate; Hydrogen peroxide; Inosinic acid; L-Arginine; L-Asparagine; L-Aspartic acid; L-Glutamic acid; L-Glutamine; N-carbamoyl-L-aspartate; NAD; Oxalacetic acid; Oxoglutaric acid; Oxygen; Phosphate; Pyrophosphate; Water

## Summary
Aspartate is synthesized from and broken down to oxaloacetate, a TCA cycle intermediate, via a reversible transamination reaction with glutamate. This reaction is catalyzed by the aminotransferase AspC or TyrB. Aspartate is a component of proteins and is involved in many biosyntheses pathways like NAD biosynthesis and beta-alanine metabolism. Aspartate can also be synthesized from fumaric acid through an aspartate ammonia lyase. Aspartate also participates in the synthesis of L-asparagine through two different methods, either through aspartate ammonia ligase or asparagine synthetase B. Aspartate is also a precursor of fumaric acid. Again it has two possible ways of synthesizing it. First set of reactions follows an adenylo succinate synthetase that yields adenylsuccinic acid and then adenylosuccinate lyase in turns leads to fumaric acid. The second way is through argininosuccinate synthase that yields argininosuccinic acid and then argininosuccinate lyase in turns leads to fumaric acid.

Pathway: Aspartate Metabolism (SMP0385203)